Organism: Kosakonia oryzendophytica. Proteins placed by automatic annotation (unreviewed entries).

Sub-pathway: S-adenosyl-L-methionine from L-methionine
Step 1 of 1: methionine adenosyltransferase (EC 2.5.1.6). Genes: metK (GA0061071_1144, A0A1C4DRP2)
  L-methionine + ATP + H2O = S-adenosyl-L-methionine + phosphate + diphosphate [RHEA:21080]

Pathway: S-adenosyl-L-methionine biosynthesis (amino-acid biosynthesis) in Kosakonia oryzendophytica.
